# Secondary metabolism > terpenoids > carotenoid biosynthesis > carotenes > lycopene epsilon cyclase (LCY-e)

Organism: Vaccinium macrocarpon
Source: MapMan bin assignment (PLAZA 5.0)

Genes assigned to this bin (1):
- vmacro06304

Identifier: 9.1.6.1.5
Parent bin: Secondary metabolism > terpenoids > carotenoid biosynthesis > carotenes
